Organism: Methylobacterium mesophilicum SR1.6/6. Proteins placed by automatic annotation (unreviewed entries).

Sub-pathway: L-tryptophan from chorismate
Step 1 of 5: anthranilate synthase (EC 4.1.3.27). Genes: trpE (MMSR116_15370, A0A6B9FMI8)
  chorismate + L-glutamine = anthranilate + pyruvate + L-glutamate + H(+) [RHEA:21732]
Step 2 of 5: anthranilate phosphoribosyltransferase (EC 2.4.2.18). Genes: trpD (MMSR116_15380, A0A6B9FKJ7)
  N-(5-phospho-beta-D-ribosyl)anthranilate + diphosphate = 5-phospho-alpha-D-ribose 1-diphosphate + anthranilate [RHEA:11768]
Step 3 of 5: phosphoribosylanthranilate isomerase (EC 5.3.1.24). Genes: trpF (MMSR116_05725, A0A6B9FEB5)
  N-(5-phospho-beta-D-ribosyl)anthranilate = 1-(2-carboxyphenylamino)-1-deoxy-D-ribulose 5-phosphate [RHEA:21540]
Step 4 of 5: indole-3-glycerol-phosphate synthase (EC 4.1.1.48). Genes: trpC (MMSR116_15385, A0A6B9FKI2)
  1-(2-carboxyphenylamino)-1-deoxy-D-ribulose 5-phosphate + H(+) = (1S,2R)-1-C-(indol-3-yl)glycerol 3-phosphate + CO2 + H2O [RHEA:23476]
Step 5 of 5: tryptophan synthase (EC 4.2.1.20). Genes: trpA (MMSR116_12225, A0A6B9FJ30), trpB (MMSR116_26620, A0A6B9FWH1)
  (1S,2R)-1-C-(indol-3-yl)glycerol 3-phosphate + L-serine = D-glyceraldehyde 3-phosphate + L-tryptophan + H2O [RHEA:10532]

Pathway: L-tryptophan biosynthesis (amino-acid biosynthesis) in Methylobacterium mesophilicum SR1.6/6.
